# RNA processing > pre-mRNA splicing > spliceosome-associated non-snRNP MOS4-associated complex (MAC) > associated components > component ISY1/MAC8

Organism: Trifolium pratense
Source: MapMan bin assignment (PLAZA 5.0)

Genes assigned to this bin (1):
- TPR.G8614

Identifier: 16.2.5.2.4
Parent bin: RNA processing > pre-mRNA splicing > spliceosome-associated non-snRNP MOS4-associated complex (MAC) > associated components
